# Focal adhesion - Haliaeetus albicilla (white-tailed eagle)
KEGG pathway hald04510
Organism: Haliaeetus albicilla (white-tailed eagle) (Eukaryotes > Animals > Birds > Accipitriformes)
The steps and any description are KEGG's general ones. This genome's genes are matched to them by orthology.
Class: Cellular Processes > Cellular community - eukaryotes

[Interactions and regulation (reference wiring, genes placed by orthology)]
  ARHGAP35/ARHGAP5 inhibits RHOA.
  RHOA activates ROCK1/ROCK2 and PIP5K1B/PIP5K1A/PIP5K1C.
  ROCK1/ROCK2 phosphorylates MYL2 group (MYL2, MYL9, MYL10, 104312675 [MYL12], 104310657 [MYL12]).
  ROCK1/ROCK2 inhibits PPP1CB group (PPP1CB, PPP1CC, PPP1R12A, PPP1R12B) by phosphorylation.
  MYL2 group activates ACTB/ACTG1/104312470 [ACTB_G1].
  PPP1CB group inhibits MYL2 group by dephosphorylation.
  PIP5K1B/PIP5K1A/PIP5K1C is linked to VCL and ACTB/ACTG1/104312470 [ACTB_G1] via 1-Phosphatidyl-D-myo-inositol 4,5-bisphosphate.
  VCL binds ACTN1/104318682 [ACTN1_4], TLN2 and ACTB/ACTG1/104312470 [ACTB_G1].
  TLN2 binds the complex of ITGB1 group (ITGB1, ITGB3, ITGB4, ITGB6, ITGB8) + ITGA1 group (ITGA1, ITGA2, ITGA4, ITGA6, ITGAV, ITGA8, ITGA11).
  ACTN1/104318682 [ACTN1_4] binds the complex of ITGB1 group + ITGA1 group.
  THBS1 group (THBS1, THBS4, COMP, THBS2, LAMC1, LAMA2, LAMA1, FN1, COL1A2, COL4A3, COL4A6, COL4A2, COL4A4, COL6A3, COL6A1, COL6A2, COL9A3, COL9A1, LAMA5, LAMA3, LAMA4, LAMB4, LAMC2, CHAD, RELN, SPP1, TNR, TNC, TNN, IBSP) activates the complex of ITGB1 group + ITGA1 group.
  FLNB binds the complex of ITGB1 group + ITGA1 group.
  ZYX binds ACTN1/104318682 [ACTN1_4] and ACTB/ACTG1/104312470 [ACTB_G1].
  EMP2 binds ITGB1 group.
  ITGB1 group binds CAV1/CAV2/CAV3 and PRKCA.
  CAV1/CAV2/CAV3 activates FYN.
  FYN activates SHC3/SHC4 by phosphorylation.
  SHC3/SHC4 activates GRB2.
  GRB2 activates SOS2/SOS1.
  SOS2/SOS1 activates HRAS.
  HRAS activates PIK3CA group (PIK3CA, PIK3CD, PIK3CB, PIK3R1, PIK3R3, PIK3R2) and RAF1.
  PIK3CA group is linked to ILK, PDPK1, AKT1/AKT3/104323731 [AKT] and VAV3/VAV2/VAV1 via Phosphatidylinositol-3,4,5-trisphosphate.
  PDPK1 phosphorylates AKT1/AKT3/104323731 [AKT].
  AKT1/AKT3/104323731 [AKT] inhibits GSK3B by phosphorylation.
  GSK3B inhibits CTNNB1 by phosphorylation.
  CTNNB1 induces expression of CCND2/CCND3.
  ILK binds PXN.
  ILK phosphorylates AKT1/AKT3/104323731 [AKT].
  PXN binds the complex of ITGB1 group + ITGA1 group, VCL and PARVB/PARVG/PARVA.
  PXN acts indirectly on ACTB/ACTG1/104312470 [ACTB_G1].
  PARVB/PARVG/PARVA binds the complex of ITGB1 group + ITGA1 group, ILK and ACTB/ACTG1/104312470 [ACTB_G1].
  VAV3/VAV2/VAV1 activates RAC1/RAC2/RAC3.
  RAC1/RAC2/RAC3 activates PAK1 group (PAK1, PAK2, PAK3, PAK5, PAK6).
  RAC1/RAC2/RAC3 acts indirectly on MAPK10/MAPK8/MAPK9 (phosphorylation).
  RAC1/RAC2/RAC3 indirectly activates ACTB/ACTG1/104312470 [ACTB_G1].
  PAK1 group phosphorylates RAF1 and MAP2K1.
  PAK1 group inhibits MYLK4/MYLK/MYLK3 by phosphorylation.
  MYLK4/MYLK/MYLK3 activates MYL2 group by phosphorylation.
  RAF1 phosphorylates MAP2K1.
  MAP2K1 phosphorylates MAPK1.
  MAPK10/MAPK8/MAPK9 phosphorylates JUN.
  JUN induces expression of CCND2/CCND3.
  CAPN2 inhibits TLN2.
  PTEN inhibits Phosphatidylinositol-3,4,5-trisphosphate by dephosphorylation.
  Phosphatidylinositol-3,4,5-trisphosphate activates ILK, PDPK1 and AKT1/AKT3/104323731 [AKT].
  CDC42 activates PAK1 group.
  CDC42 indirectly activates ACTB/ACTG1/104312470 [ACTB_G1] and RAC1/RAC2/RAC3.
  CRKL/CRK activates DOCK1, RAPGEF1 and PXN.
  RAPGEF1 activates RAP1A/RAP1B.
  RAP1A/RAP1B activates MAPK10/MAPK8/MAPK9 and BRAF.
  BRAF phosphorylates MAP2K1.
  DOCK1 activates RAC1/RAC2/RAC3.
  EGF group (EGF, PDGFA, PDGFB, VEGFA, VEGFD, VEGFC, PDGFD, PDGFC, IGF1, HGF) activates EGFR group (EGFR, PDGFRA, IGF1R, PDGFRB, FLT1, FLT4, KDR, MET, 104315895 [FLT1]).
  EGFR group activates SHC3/SHC4 and PIK3CA group.
  EMP1 binds EGFR group.

[Genes]
  COL1A2 (104310667): collagen alpha-2(I) chain [K06236]
  COL4A3 (104319211): collagen alpha-3(IV) chain [K06237]
  COL4A6 (104314391): LOW QUALITY PROTEIN: collagen alpha-6(IV) chain-like [K06237]
  COL4A2 (104315482): LOW QUALITY PROTEIN: collagen alpha-2(IV) chain [K06237]
  COL4A4 (104316164): collagen alpha-4(IV) chain [K06237]
  COL6A3 (104325552): collagen alpha-3(VI) chain [K06238]
  COL6A1 (104321240): collagen alpha-1(VI) chain [K06238]
  COL6A2 (104321292): collagen alpha-2(VI) chain [K06238]
  COL9A3 (104325226): collagen alpha-3(IX) chain [K08131]
  COL9A1 (104322221): collagen alpha-1(IX) chain [K08131]
  LAMA2 (104319110): laminin subunit alpha-2 [K05637]
  LAMA1 (104313412): LOW QUALITY PROTEIN: laminin subunit alpha-1 [K05637]
  LAMA5 (104325409): LOW QUALITY PROTEIN: laminin subunit alpha-5 [K06240]
  LAMA3 (104320540): laminin subunit alpha-3 [K06240]
  LAMA4 (104322802): laminin subunit alpha-4 [K06241]
  LAMB4 (104313611): laminin subunit beta-4 [K06245]
  LAMC1 (104322063): laminin subunit gamma-1 [K05635]
  LAMC2 (104319487): LOW QUALITY PROTEIN: laminin subunit gamma-2 [K06246]
  CHAD (104318713): chondroadherin [K06248]
  RELN (104325274): reelin [K06249; EC 3.4.21.-]
  THBS1 (104319393): thrombospondin-1 [K16857]
  THBS4 (104324739): thrombospondin-4 [K04659]
  COMP (104311219): cartilage oligomeric matrix protein [K04659]
  THBS2 (104325884): thrombospondin-2 [K04659]
  FN1 (104323572): fibronectin [K05717]
  SPP1 (104316196): osteopontin [K06250]
  TNR (104325330): LOW QUALITY PROTEIN: tenascin-R-like [K06252]
  TNC (104325436): tenascin [K06252]
  TNN (104322931): tenascin-N [K06252]
  IBSP (104319841): bone sialoprotein 2 [K06253]
  ITGA1 (104323349): integrin alpha-1 [K06480]
  ITGA2 (104315505): LOW QUALITY PROTEIN: integrin alpha-2 [K06481]
  ITGA4 (104323280): LOW QUALITY PROTEIN: integrin alpha-4 [K06483]
  ITGA6 (104314869): integrin alpha-6 isoform X1 [K06485]
  ITGA8 (104324091): integrin alpha-8 [K06584]
  ITGA11 (104322949): LOW QUALITY PROTEIN: integrin alpha-11-like [K06587]
  ITGAV (104315023): integrin alpha-V [K06487]
  ITGB1 (104318188): integrin beta-1 [K05719]
  ITGB3 (104314489): integrin beta-3 [K06493]
  ITGB4 (104324455): integrin beta-4 [K06525]
  ITGB6 (104319789): integrin beta-6 isoform X1 [K06589]
  ITGB8 (104311746): integrin beta-8 [K06591]
  EMP2 (104323984): epithelial membrane protein 2 [K26256]
  PDGFA (104311822): platelet-derived growth factor subunit A [K04359]
  PDGFB (104321158): platelet-derived growth factor subunit B [K17386]
  PDGFD (104324649): platelet-derived growth factor D [K05450]
  PDGFC (104325380): platelet-derived growth factor C [K05450]
  EGF (104321638): pro-epidermal growth factor [K04357]
  IGF1 (104314428): insulin-like growth factor I [K05459]
  VEGFA (104318303): vascular endothelial growth factor A [K05448]
  VEGFD (104311846): vascular endothelial growth factor D [K05449]
  VEGFC (104321625): vascular endothelial growth factor C [K05449]
  HGF (104320775): hepatocyte growth factor [K05460]
  PDGFRA (104323103): platelet-derived growth factor receptor alpha [K04363; EC 2.7.10.1]
  PDGFRB (104324083): platelet-derived growth factor receptor beta [K05089; EC 2.7.10.1]
  IGF1R (104317439): insulin-like growth factor 1 receptor [K05087; EC 2.7.10.1]
  KDR (104321408): vascular endothelial growth factor receptor 2 [K05098; EC 2.7.10.1]
  EGFR (104314842): epidermal growth factor receptor [K04361; EC 2.7.10.1]
  104315895: vascular endothelial growth factor receptor kdr-like [K05096; EC 2.7.10.1]
  FLT1 (104322319): LOW QUALITY PROTEIN: vascular endothelial growth factor receptor 1-like [K05096; EC 2.7.10.1]
  FLT4 (104314611): LOW QUALITY PROTEIN: vascular endothelial growth factor receptor 3 [K05097; EC 2.7.10.1]
  MET (104317358): hepatocyte growth factor receptor [K05099; EC 2.7.10.1]
  EMP1 (104312415): epithelial membrane protein 1 [K26255]
  ARHGAP35 (104314025): LOW QUALITY PROTEIN: rho GTPase-activating protein 35 [K05732]
  ARHGAP5 (104320539): rho GTPase-activating protein 5 [K13709]
  RHOA (104317542): transforming protein RhoA [K04513]
  ROCK1 (104310626): rho-associated protein kinase 1-like [K04514; EC 2.7.11.39]
  ROCK2 (104315556): rho-associated protein kinase 2 isoform X1 [K17388; EC 2.7.11.39]
  MYL2 (104316991): myosin regulatory light chain 2A, cardiac muscle isoform [K10351]
  MYL9 (104313563): myosin regulatory light polypeptide 9 [K12755]
  MYL10 (104322292): myosin regulatory light chain 2B, cardiac muscle isoform [K12756]
  104312675: myosin regulatory light chain 2, smooth muscle minor isoform [K12757]
  104310657: myosin regulatory light polypeptide 9-like [K12757]
  PPP1CB (104317959): serine/threonine-protein phosphatase PP1-beta catalytic subunit [K06269; EC 3.1.3.16]
  PPP1CC (104311435): serine/threonine-protein phosphatase PP1-gamma catalytic subunit [K06269; EC 3.1.3.16]
  PPP1R12A (104317487): protein phosphatase 1 regulatory subunit 12A [K06270]
  PPP1R12B (104315090): protein phosphatase 1 regulatory subunit 12B-like [K12329]
  MYLK4 (104319310): calcium-dependent protein kinase 20-like [K00907; EC 2.7.11.18]
  MYLK (104319374): myosin light chain kinase, smooth muscle isoform X1 [K00907; EC 2.7.11.18]
  MYLK3 (104317041): myosin light chain kinase 3 isoform X1 [K00907; EC 2.7.11.18]
  PIP5K1B (104320459): phosphatidylinositol 4-phosphate 5-kinase type-1 beta-like [K00889; EC 2.7.1.68]
  PIP5K1A (104322330): LOW QUALITY PROTEIN: phosphatidylinositol 4-phosphate 5-kinase type-1 alpha [K00889; EC 2.7.1.68]
  PIP5K1C (104312297): phosphatidylinositol 4-phosphate 5-kinase type-1 gamma isoform X1 [K00889; EC 2.7.1.68]
  104312470: actin, cytoplasmic type 5 [K05692]
  ACTB (104324128): actin, cytoplasmic 2-like [K05692]
  ACTG1 (104324189): LOW QUALITY PROTEIN: actin, muscle-like [K05692]
  CAPN2 (104317978): calpain-2 catalytic subunit [K03853; EC 3.4.22.53]
  ACTN1 (104311398): alpha-actinin-1 [K05699]
  104318682: LOW QUALITY PROTEIN: alpha-actinin-4-like [K05699]
  TLN2 (104316345): talin-2 [K06271]
  FLNB (104313202): filamin-B [K27392]
  PXN (104316745): paxillin-like [K05760]
  ILK (104313323): LOW QUALITY PROTEIN: integrin-linked protein kinase [K06272; EC 2.7.11.1]
  ZYX (104313423): zyxin [K06273]
  VCL (104321171): vinculin [K05700]
  PARVB (104313117): beta-parvin [K06275]
  PARVG (104316956): gamma-parvin [K06275]
  PARVA (104318888): alpha-parvin [K06275]
  PDPK1 (104311864): 3-phosphoinositide-dependent protein kinase 1 isoform X1 [K06276; EC 2.7.11.1]
  AKT1 (104310858): RAC-alpha serine/threonine-protein kinase [K04456; EC 2.7.11.1]
  AKT3 (104317107): RAC-gamma serine/threonine-protein kinase [K04456; EC 2.7.11.1]
  104323731: LOW QUALITY PROTEIN: RAC-beta serine/threonine-protein kinase-like [K04456; EC 2.7.11.1]
  GSK3B (104319813): glycogen synthase kinase-3 beta [K03083; EC 2.7.11.26]
  CTNNB1 (104320149): catenin beta-1 [K02105]
  PRKCA (104313281): protein kinase C alpha type [K02677; EC 2.7.11.13]
  PIK3CA (104314241): LOW QUALITY PROTEIN: phosphatidylinositol 4,5-bisphosphate 3-kinase catalytic subunit alpha isoform [K00922; EC 2.7.1.153]
  PIK3CD (104316099): phosphatidylinositol 4,5-bisphosphate 3-kinase catalytic subunit delta isoform isoform X1 [K00922; EC 2.7.1.153]
  PIK3CB (104316120): phosphatidylinositol 4,5-bisphosphate 3-kinase catalytic subunit beta isoform [K00922; EC 2.7.1.153]
  PIK3R1 (104319651): phosphatidylinositol 3-kinase regulatory subunit alpha isoform X1 [K02649]
  PIK3R3 (104315723): phosphatidylinositol 3-kinase regulatory subunit gamma [K02649]
  PIK3R2 (104323052): LOW QUALITY PROTEIN: phosphatidylinositol 3-kinase regulatory subunit beta-like [K02649]
  PTEN (104311181): phosphatidylinositol 3,4,5-trisphosphate 3-phosphatase and dual-specificity protein phosphatase PTEN [K01110; EC 3.1.3.16, 3.1.3.48, 3.1.3.67]
  VAV3 (104320636): guanine nucleotide exchange factor VAV3 [K05730]
  VAV2 (104321222): guanine nucleotide exchange factor VAV2 [K05730]
  VAV1 (104323092): proto-oncogene vav-like [K05730]
  RAC1 (104315993): ras-related C3 botulinum toxin substrate 1 [K04392]
  RAC2 (104322691): ras-related C3 botulinum toxin substrate 2 [K07860]
  RAC3 (104312409): ras-related C3 botulinum toxin substrate 3 isoform X1 [K07861]
  PAK1 (104322946): serine/threonine-protein kinase PAK 1 [K04409; EC 2.7.11.1]
  PAK2 (104323184): serine/threonine-protein kinase PAK 2 [K04410; EC 2.7.11.1]
  PAK3 (104320719): serine/threonine-protein kinase PAK 3 isoform X1 [K05733; EC 2.7.11.1]
  PAK5 (104315654): serine/threonine-protein kinase PAK 7 [K05736; EC 2.7.11.1]
  PAK6 (104317812): serine/threonine-protein kinase PAK 6 isoform X1 [K05735; EC 2.7.11.1]
  CDC42 (104316583): cell division control protein 42 homolog isoform X1 [K04393]
  CRKL (104315085): crk-like protein [K04438]
  CRK (104318277): adapter molecule crk [K04438]
  DOCK1 (104323464): dedicator of cytokinesis protein 1-like [K13708]
  RAPGEF1 (104319562): rap guanine nucleotide exchange factor 1 [K06277]
  RAP1A (104322485): ras-related protein Rap-1A-like [K04353]
  RAP1B (104323997): ras-related protein Rap-1b [K07836]
  MAPK10 (104324418): mitogen-activated protein kinase 10-like [K04440; EC 2.7.11.24]
  MAPK8 (104317444): mitogen-activated protein kinase 8 isoform X1 [K04440; EC 2.7.11.24]
  MAPK9 (104317803): mitogen-activated protein kinase 9 isoform X1 [K04440; EC 2.7.11.24]
  JUN (104312836): transcription factor AP-1 [K04448]
  BRAF (104325106): serine/threonine-protein kinase B-raf [K04365; EC 2.7.11.1]
  CAV1 (104319018): caveolin-1 [K06278]
  CAV2 (104312607): caveolin-2 [K12958]
  CAV3 (104321698): LOW QUALITY PROTEIN: caveolin-3 [K12959]
  FYN (104314525): tyrosine-protein kinase Fyn isoform X1 [K05703; EC 2.7.10.2]
  SHC3 (104319776): SHC-transforming protein 3 [K17448]
  SHC4 (104315604): SHC-transforming protein 4 [K17449]
  GRB2 (104319328): growth factor receptor-bound protein 2 [K04364]
  SOS2 (104325774): son of sevenless homolog 2 [K03099]
  SOS1 (104316833): son of sevenless homolog 1 [K03099]
  HRAS (104317684): GTPase HRas [K02833]
  RAF1 (104321152): RAF proto-oncogene serine/threonine-protein kinase isoform X1 [K04366; EC 2.7.11.1]
  MAP2K1 (104322861): dual specificity mitogen-activated protein kinase kinase 1 [K04368; EC 2.7.12.2]
  MAPK1 (104319172): LOW QUALITY PROTEIN: mitogen-activated protein kinase 1-like [K04371; EC 2.7.11.24]
  CCND2 (104312345): G1/S-specific cyclin-D2 [K10151]
  CCND3 (104321311): G1/S-specific cyclin-D3-like [K10152]
  BIRC2 (104325606): baculoviral IAP repeat-containing protein 2 [K16060]
  XIAP (104319745): LOW QUALITY PROTEIN: E3 ubiquitin-protein ligase XIAP-like [K04725; EC 2.3.2.27]
